Inositol phosphate metabolism - Populus euphratica (Euphrates poplar)
KEGG pathway peu00562
Organism: Populus euphratica (Euphrates poplar) (Eukaryotes > Plants > Eudicots > Willow family)
The steps and any description are KEGG's general ones. This genome's genes are matched to them by orthology.
Class: Metabolism > Carbohydrate metabolism

Inositol phosphate metabolism, Ins(1,3,4)P3 => phytate (module M00132, complete in this genome):
1. 1D-myo-Inositol 1,3,4-trisphosphate => 1D-myo-Inositol 1,3,4,6-tetrakisphosphate. ATP + 1D-myo-Inositol 1,3,4-trisphosphate <=> ADP + 1D-myo-Inositol 1,3,4,6-tetrakisphosphate (R03429, EC 2.7.1.159). Catalysed by inositol-1,3,4-trisphosphate 5/6-kinase / inositol-tetrakisphosphate 1-kinase: 105121550, 105128262, 105138604, 105109413, 105117948; inositol-1,3,4-trisphosphate 5/6-kinase: ITPK4 (105108986).
2. 1D-myo-Inositol 1,3,4,6-tetrakisphosphate => 1D-myo-Inositol 1,3,4,5,6-pentakisphosphate. ATP + 1D-myo-Inositol 1,3,4,6-tetrakisphosphate <=> ADP + 1D-myo-Inositol 1,3,4,5,6-pentakisphosphate (R03478, EC 2.7.1.140). Catalysed by inositol-polyphosphate multikinase: 105136604, 105118814, 105110248.
3. 1D-myo-Inositol 1,3,4,5,6-pentakisphosphate => Phytic acid. Phytic acid + ADP <=> 1D-myo-Inositol 1,3,4,5,6-pentakisphosphate + ATP (R05202, EC 2.7.1.158). Catalysed by inositol-pentakisphosphate 2-kinase: 105142729, 105128921.

Inositol phosphate metabolism, PI=> PIP2 => Ins(1,4,5)P3 => Ins(1,3,4,5)P4 (module M00130, partly present):
1. 1-Phosphatidyl-D-myo-inositol => 1-Phosphatidyl-1D-myo-inositol 4-phosphate. ATP + 1-Phosphatidyl-D-myo-inositol <=> ADP + 1-Phosphatidyl-1D-myo-inositol 4-phosphate (R03361, EC 2.7.1.67). Catalysed by phosphatidylinositol 4-kinase A: 105134735, 105142712; phosphatidylinositol 4-kinase B: 105131186, 105124601.
2. 1-Phosphatidyl-1D-myo-inositol 4-phosphate => 1-Phosphatidyl-D-myo-inositol 4,5-bisphosphate. ATP + 1-Phosphatidyl-1D-myo-inositol 4-phosphate <=> ADP + 1-Phosphatidyl-D-myo-inositol 4,5-bisphosphate (R03469, EC 2.7.1.68). Catalysed by 1-phosphatidylinositol-4-phosphate 5-kinase: 105112510, 105127855, 105108617, 105111526, 105115945, PIP5K4 (105107999), 105108700, 105119473, PIPK10 (105134670), PIP5K9 (105121741), 105108104, 105117988, 105122810.
3. 1-Phosphatidyl-D-myo-inositol 4,5-bisphosphate => D-myo-Inositol 1,4,5-trisphosphate. 1-Phosphatidyl-D-myo-inositol 4,5-bisphosphate + H2O <=> D-myo-Inositol 1,4,5-trisphosphate + 1,2-Diacyl-sn-glycerol (R03435, EC 3.1.4.11). Catalysed by phosphatidylinositol phospholipase C, delta: 105140616, 105131044, 105140742, 105133588, 105138440, 105138441, 105139141, 105139142.
4. D-myo-Inositol 1,4,5-trisphosphate => 1D-myo-Inositol 1,3,4,5-tetrakisphosphate. Reaction R03433. No gene is listed for this step.

Further reactions:
  1D-myo-Inositol 1,3,4,5-tetrakisphosphate => 1D-myo-Inositol 1,3,4-trisphosphate. 1D-myo-Inositol 1,3,4,5-tetrakisphosphate + H2O <=> 1D-myo-Inositol 1,3,4-trisphosphate + Orthophosphate (R03430, EC 3.1.3.56). Catalysed by type I inositol polyphosphate 5-phosphatase IP5P1/2: 105121602, 105128321.
  1D-myo-Inositol 1,3,4-trisphosphate => D-myo-Inositol 3,4-bisphosphate. 1D-myo-Inositol 1,3,4-trisphosphate + H2O <=> D-myo-Inositol 3,4-bisphosphate + Orthophosphate (R03427, EC 3.1.3.57). Catalysed by 3'(2'), 5'-bisphosphate nucleotidase / inositol polyphosphate 1-phosphatase: 105130388, 105124562.
  1D-myo-Inositol 3-phosphate => myo-Inositol. 1D-myo-Inositol 3-phosphate + H2O <=> myo-Inositol + Orthophosphate (R01187, EC 3.1.3.25). Catalysed by myo-inositol-1(or 4)-monophosphatase: 105107842, 105108647; inositol-phosphate phosphatase / L-galactose 1-phosphate phosphatase: 105114198, 105136524; inositol-phosphate phosphatase / L-galactose 1-phosphate phosphatase / histidinol-phosphatase: 105120157, IMPL2 (105142070).
  1-Phosphatidyl-D-myo-inositol => Inositol 1-phosphate. 1-Phosphatidyl-D-myo-inositol + H2O <=> Inositol 1-phosphate + 1,2-Diacyl-sn-glycerol (R03332, EC 3.1.4.11, 3.1.4.3). Catalysed by phospholipase C: 105114391, 105125297, 105133063, 105131056, 105139407, 105114304, 105125980; phosphatidylinositol phospholipase C, delta: 105140616, 105131044, 105140742, 105133588, 105138440, 105138441, 105139141, 105139142.
  Inositol 1-phosphate => myo-Inositol. Inositol 1-phosphate + H2O <=> myo-Inositol + Orthophosphate (R01185, EC 3.1.3.25). Catalysed by myo-inositol-1(or 4)-monophosphatase: 105107842, 105108647; inositol-phosphate phosphatase / L-galactose 1-phosphate phosphatase: 105114198, 105136524; inositol-phosphate phosphatase / L-galactose 1-phosphate phosphatase / histidinol-phosphatase: 105120157, IMPL2.
  3-Oxopropanoate => Acetyl-CoA. 3-Oxopropanoate + CoA + NAD+ <=> Acetyl-CoA + CO2 + NADH + H+ (R00705, EC 1.2.1.18, 1.2.1.27). Catalysed by malonate-semialdehyde dehydrogenase (acetylating) / methylmalonate-semialdehyde dehydrogenase: 105109975, 105109991, 105111606, 105113801.
  3-Oxopropanoate => Acetyl-CoA. 3-Oxopropanoate + CoA + NADP+ <=> Acetyl-CoA + CO2 + NADPH + H+ (R00706, EC 1.2.1.18). Catalysed by malonate-semialdehyde dehydrogenase (acetylating) / methylmalonate-semialdehyde dehydrogenase: 105109975, 105109991, 105111606, 105113801.
  Glycerone phosphate => D-Glyceraldehyde 3-phosphate. D-Glyceraldehyde 3-phosphate <=> Glycerone phosphate (R01015, EC 5.3.1.1). Catalysed by triosephosphate isomerase (TIM): 105133156, 105134517, 105127555, 105129687, 105138347, 105141298.
  myo-Inositol => D-Glucuronate. myo-Inositol + Oxygen <=> D-Glucuronate + H2O (R01184, EC 1.13.99.1). Catalysed by inositol oxygenase: 105123266, 105114144, MIOX1 (105126235).
  myo-Inositol => 1-Phosphatidyl-D-myo-inositol. CDP-diacylglycerol + myo-Inositol <=> CMP + 1-Phosphatidyl-D-myo-inositol (R01802, EC 2.7.8.11). Catalysed by CDP-diacylglycerol--inositol 3-phosphatidyltransferase: 105140799, 105141211.
  1-Phosphatidyl-D-myo-inositol => 1-Phosphatidyl-1D-myo-inositol 3-phosphate. ATP + 1-Phosphatidyl-D-myo-inositol <=> ADP + 1-Phosphatidyl-1D-myo-inositol 3-phosphate (R03362, EC 2.7.1.137). Catalysed by phosphatidylinositol 3-kinase: VPS34 (105138301).
  1-Phosphatidyl-1D-myo-inositol 3-phosphate => 1-Phosphatidyl-D-myo-inositol. 1-Phosphatidyl-1D-myo-inositol 3-phosphate + H2O <=> 1-Phosphatidyl-D-myo-inositol + Orthophosphate (R03363, EC 3.1.3.67). Catalysed by phosphatidylinositol-3,4,5-trisphosphate 3-phosphatase and dual-specificity protein phosphatase PTEN: PTEN1 (105133497), 105108345, 105111981, 105107797.
  Phosphatidylinositol-3,4,5-trisphosphate => 1-Phosphatidyl-D-myo-inositol 4,5-bisphosphate. Phosphatidylinositol-3,4,5-trisphosphate + H2O <=> 1-Phosphatidyl-D-myo-inositol 4,5-bisphosphate + Orthophosphate (R04513, EC 3.1.3.67). Catalysed by phosphatidylinositol-3,4,5-trisphosphate 3-phosphatase and dual-specificity protein phosphatase PTEN: PTEN1, 105108345, 105111981, 105107797.
  1-Phosphatidyl-1D-myo-inositol 3-phosphate => 1-Phosphatidyl-1D-myo-inositol 3,5-bisphosphate. ATP + 1-Phosphatidyl-1D-myo-inositol 3-phosphate <=> ADP + 1-Phosphatidyl-1D-myo-inositol 3,5-bisphosphate (R05802, EC 2.7.1.150). Catalysed by 1-phosphatidylinositol-3-phosphate 5-kinase: 105109482, 105118836, 105134010, 105142608, 105135145, 105124743, 105135481.
  1-Phosphatidyl-1D-myo-inositol 3,5-bisphosphate => 1-Phosphatidyl-1D-myo-inositol 5-phosphate. 1-Phosphatidyl-1D-myo-inositol 3,5-bisphosphate + H2O <=> 1-Phosphatidyl-1D-myo-inositol 5-phosphate + Orthophosphate (R10928, EC 3.1.3.95). Catalysed by myotubularin-related protein 1/2: 105115257, MTM2 (105125509).
  1-Phosphatidyl-1D-myo-inositol 3,5-bisphosphate => 1-Phosphatidyl-1D-myo-inositol 3-phosphate. 1-Phosphatidyl-1D-myo-inositol 3,5-bisphosphate + H2O <=> 1-Phosphatidyl-1D-myo-inositol 3-phosphate + Orthophosphate (R12124, EC 3.1.3.-). Catalysed by phosphatidylinositol 3,5-bisphosphate 5-phosphatase: 105110596, 105130617, 105134001, 105142599, 105136318, 105110196.
  1-Phosphatidyl-1D-myo-inositol 4-phosphate => 1-Phosphatidyl-D-myo-inositol. 1-Phosphatidyl-1D-myo-inositol 4-phosphate + H2O <=> 1-Phosphatidyl-D-myo-inositol + Orthophosphate (R11680, EC 3.1.3.-). Catalysed by phosphatidylinositol 4-phosphatase: SAC8 (105111165), ATSAC1B (105124028).
  myo-Inositol => 1D-myo-Inositol 3-phosphate. ATP + myo-Inositol <=> ADP + 1D-myo-Inositol 3-phosphate (R07279, EC 2.7.1.64). Catalysed by 1D-myo-inositol 3-kinase: MIK (105131047), 105139135.
  D-myo-Inositol 1,4,5-trisphosphate => 1D-myo-Inositol 1,4-bisphosphate. D-myo-Inositol 1,4,5-trisphosphate + H2O <=> 1D-myo-Inositol 1,4-bisphosphate + Orthophosphate (R03394, EC 3.1.3.56). Catalysed by type I inositol polyphosphate 5-phosphatase IP5P1/2: 105121602, 105128321.
  1D-myo-Inositol 1,4-bisphosphate => myo-Inositol 4-phosphate. 1D-myo-Inositol 1,4-bisphosphate + H2O <=> myo-Inositol 4-phosphate + Orthophosphate (R03393, EC 3.1.3.57). Catalysed by 3'(2'), 5'-bisphosphate nucleotidase / inositol polyphosphate 1-phosphatase: 105130388, 105124562.
  myo-Inositol 4-phosphate => myo-Inositol. myo-Inositol 4-phosphate + H2O <=> myo-Inositol + Orthophosphate (R01186, EC 3.1.3.25). Catalysed by myo-inositol-1(or 4)-monophosphatase: 105107842, 105108647; inositol-phosphate phosphatase / L-galactose 1-phosphate phosphatase: 105114198, 105136524; inositol-phosphate phosphatase / L-galactose 1-phosphate phosphatase / histidinol-phosphatase: 105120157, IMPL2.
  D-myo-Inositol 1,4,5-trisphosphate => 1D-myo-Inositol 1,4,5,6-tetrakisphosphate. ATP + D-myo-Inositol 1,4,5-trisphosphate <=> ADP + 1D-myo-Inositol 1,4,5,6-tetrakisphosphate (R05800, EC 2.7.1.151). Catalysed by inositol-polyphosphate multikinase: 105136604, 105118814, 105110248.
  1D-myo-Inositol 1,4,5,6-tetrakisphosphate => 1D-myo-Inositol 1,3,4,5,6-pentakisphosphate. ATP + 1D-myo-Inositol 1,4,5,6-tetrakisphosphate <=> ADP + 1D-myo-Inositol 1,3,4,5,6-pentakisphosphate (R05801, EC 2.7.1.151). Catalysed by inositol-polyphosphate multikinase: 105136604, 105118814, 105110248.
  1D-myo-Inositol 1,3,4,5-tetrakisphosphate => D-myo-Inositol 1,4,5-trisphosphate. 1D-myo-Inositol 1,3,4,5-tetrakisphosphate + H2O <=> D-myo-Inositol 1,4,5-trisphosphate + Orthophosphate (R03434, EC 3.1.3.62). Catalysed by multiple inositol-polyphosphate phosphatase / 2,3-bisphosphoglycerate 3-phosphatase: 105133543, 105109357.
  1D-myo-Inositol 1,3,4-trisphosphate => 1D-myo-Inositol 1,3,4,5-tetrakisphosphate. ATP + 1D-myo-Inositol 1,3,4-trisphosphate <=> ADP + 1D-myo-Inositol 1,3,4,5-tetrakisphosphate (R03428, EC 2.7.1.159). Catalysed by inositol-1,3,4-trisphosphate 5/6-kinase / inositol-tetrakisphosphate 1-kinase: 105121550, 105128262, 105138604, 105109413, 105117948; inositol-1,3,4-trisphosphate 5/6-kinase: ITPK4.
  1D-myo-Inositol 3,4,5,6-tetrakisphosphate <=> 1D-myo-Inositol 1,3,4,5,6-pentakisphosphate. ATP + 1D-myo-Inositol 3,4,5,6-tetrakisphosphate <=> ADP + 1D-myo-Inositol 1,3,4,5,6-pentakisphosphate (R03479, EC 2.7.1.134). Catalysed by inositol-1,3,4-trisphosphate 5/6-kinase / inositol-tetrakisphosphate 1-kinase: 105121550, 105128262, 105138604, 105109413, 105117948.
  D-Glucose 6-phosphate <=> 1D-myo-Inositol 3-phosphate (R07324, EC 5.5.1.4). Catalysed by myo-inositol-1-phosphate synthase: 105113928, 105130253.

Modules complete in this genome:
  Inositol phosphate metabolism, Ins(1,3,4)P3 => phytate (M00132)
  UDP-GlcA biosynthesis, myo-inositol => GlcA => UDP-GlcA (M00994)
